Coronavirus disease - COVID-19 - Carlito syrichta (Philippine tarsier)
KEGG pathway csyr05171
Organism: Carlito syrichta (Philippine tarsier) (Eukaryotes > Animals > Mammals > Primates)
Derived from the reference map by orthology, which does not show that the pathway is active here.
Class: Human Diseases > Infectious disease: viral

Interactions and regulation (reference wiring, genes placed by orthology)
- Key: -> activation, -| inhibition, => induced expression, =| repressed expression, --- binding, -+- dissociation, ..> indirect effect, -/- lost interaction, ... state change.
- Angiotensin II -> AGTR1
- ACE2 -/- Angiotensin (1-7)
- Angiotensin (1-7) -/- MAS1
- CYBB -> Superoxide/Hydrogen peroxide
- Superoxide/Hydrogen peroxide -> NFKB1/RELA
- NFKB1/RELA => TNF; IL6; IL1B; IL12A/IL12B; 103277140 [MMP3]; MMP1; 103264824 [CCL2]; CXCL8/103266387 [IL8]
- TNF -> TNFRSF1A
- TNFRSF1A -> NFKBIA/NFKBIB (indirect effect)
- HBEGF -> EGFR
- ADAM17 -> TNF; HBEGF; IL6R
- RNA -/- the complex of RPS3 group (RPS3, RPS5, RPS6, RPS7, RPS8, RPS9, RPS10, RPS11, RPS12, RPS14, RPS16, RPS17, RPS18, RPS19, RPS21, RPS23, RPS27L, RPS27A, RPS28, RPS29, FAU, RPSA, 103276982 [RP-S2e], 103261159 [RP-S4e], 103276428 [RP-S7e], 103260575 [RP-S11e], 103252619 [RP-S15e], 103269850 [RP-S16e], 103269548 [RP-S20e], 103264219 [RP-S24e], 110595614 [RP-S27e], 110595709 [RP-S27e], 110596022 [RP-S27e], 110596674 [RP-S27e], 110596262 [RP-S27Ae], 110595356 [RP-S29e], 103266994 [RP-S30e], 103261858 [RP-SAe], 110594677 [RP-SAe], 110595868 [RP-SAe]) + RPL4 group (RPL4, RPL6, RPL7, RPL7A, RPL8, RPL9, RPL10A, ELOA, RPL13, RPL13A, RPL14, RPL18, RPL18A, RPL19, RPL22, RPL22L1, RPL23, RPL23A, RSL24D1, RPL24, RPL26, RPL26L1, RPL27, RPL27A, RPL28, RPL31, RPL32, RPL34, RPL35, RPL35A, RPL37, UBA52, RPLP0, 103259708 [RP-L6e], 103251313 [RP-L10e], 103269535 [RP-L10e], 103260736 [RP-L11e], 103258772 [RP-L15e], 103250014 [RP-L17e], 103259226 [RP-L18e], 103269197 [RP-L18e], 103271715 [RP-L19e], 103269868 [RP-L21e], 103253811 [RP-L22e], 103255525 [RP-L23e], 103259694 [RP-L23Ae], 103250552 [RP-L26e], 103262990 [RP-L26e], 110596047 [RP-L27Ae], 110594813 [RP-L30e], 103257083 [RP-L32e], 110595436 [RP-L35e], 103259350 [RP-L36e], 110594370 [RP-L37e], 103249993 [RP-L37Ae], 103274018 [RP-L40e], 110594692 [RP-L40e], 110594426 [RP-L44e], 103253500 [RP-LP0], 103259783 [RP-LP1], 103260827 [RP-LP2])
- IL6 -> IL6R
- IL6R -> IL6ST
- IL6ST -> JAK1
- JAK1 -> STAT3/103273032 [STAT3]/103277171 [STAT3]
- STAT3/103273032 [STAT3]/103277171 [STAT3] -> NFKB1/RELA
- IL6 -> the complex of IL6R + IL6ST
- the complex of IL6R + IL6ST -> JAK1
- FCGR2A -> SYK
- FCGR2A -> MAPK1 group (MAPK1, MAPK3, MAPK11, MAPK12, MAPK14, MAPK13) (indirect effect)
- SYK -> PIK3CD group (PIK3CD, PIK3CA, PIK3CB, PIK3R1, PIK3R3); PLCG1/PLCG2
- PLCG1/PLCG2 -> Diacylglycerol
- Diacylglycerol -> PRKCA/PRKCB/PRKCG
- TLR2/TLR4 -> MYD88
- MYD88 -> IRAK1/IRAK4
- IRAK1/IRAK4 -> TRAF6
- TRAF6 -> the complex of MAP3K7 + TAB2
- TLR7/TLR8 -> IRAK1/IRAK4
- TLR3 -> TRAF3
- TRAF3 -> the complex of IKBKE + TBK1
- the complex of IKBKE + TBK1 -> IRF3 (phosphorylation)
- IRF3 => 103260907 [IFNA] group (103260907 [IFNA], 103260908 [IFNA], 103260910 [IFNA], 103274154 [IFNA], 103274155 [IFNA], 103274156 [IFNA], 103274157 [IFNA], 103274161 [IFNA], 103274163 [IFNA], 103274165 [IFNA], 103274168 [IFNA]); IFNB1
- MAP3K7 -> MAPK9/MAPK10/MAPK8 (indirect effect)
- MAP3K7 -> CHUK/IKBKB/IKBKG (phosphorylation)
- MAPK9/MAPK10/MAPK8 -> JUN/FOS (phosphorylation)
- CHUK/IKBKB/IKBKG phosphorylates NFKBIB/NFKBIA
- NFKB1/RELA => NLRP3
- ISG15 --- IFIH1
- IFIH1 -> MAVS
- MAVS -> TRAF3
- RIGI -> MAVS
- 103267233 [CASP1] -> IL1B
- ISG15 --- IRF3
- CGAS -> Cyclic GMP-AMP
- Cyclic GMP-AMP -> STING1
- STING1 --- TBK1
- TBK1 -> IRF3
- IFNAR1/103269362 [IFNAR2] --- JAK1/TYK2
- JAK1/TYK2 -> STAT1; 103258295 [STAT2] (phosphorylation)
- 103258295 [STAT2] --- IRF9
- IRF9 => ADAR; OAS1 group (OAS1, OAS3, 103259695 [OAS], 103264100 [OAS], 103264101 [OAS]); 103265222 [MX] group (103265222 [MX], 103271092 [MX], 103277220 [MX], 103277221 [MX]); EIF2AK2 group (EIF2AK2, 103255383 [EIF2AK2], 103271660 [EIF2AK2], 103271661 [EIF2AK2])
- STAT1 --- IRF9
- C1QA group (C1QA, C1QB, C1QC, C1S) -> C2; 103271303 [C4]
- CFB -> C3
- C3 -> C3AR1
- C5 -> C5 group (C5, C6, C7, C8A, C8B, C9); C5AR1
- C5AR1 -> SELP; VWF (indirect effect)
- C6 group (C6, C7, C8A, C8B, C9) -> C5 group
- 103253632 [MBL]/103258912 [MBL] -> MASP1/MASP2
- MASP1/MASP2 -> MASP1; F2
- F2 -> F13A1/F13B

Genes
- PIK3CD (103251553): phosphatidylinositol 4,5-bisphosphate 3-kinase catalytic subunit delta isoform isoform X1 [K00922; EC 2.7.1.153]
- PIK3CA (103266233): phosphatidylinositol 4,5-bisphosphate 3-kinase catalytic subunit alpha isoform [K00922; EC 2.7.1.153]
- PIK3CB (103276054): phosphatidylinositol 4,5-bisphosphate 3-kinase catalytic subunit beta isoform isoform X2 [K00922; EC 2.7.1.153]
- PLCG1 (103262907): 1-phosphatidylinositol 4,5-bisphosphate phosphodiesterase gamma-1 isoform X1 [K01116; EC 3.1.4.11]
- 103265660: angiotensin-converting enzyme [K01283; EC 3.4.15.1]
- F2 (103267776): prothrombin isoform X1 [K01313; EC 3.4.21.5]
- C1S (103252208): complement C1s subcomponent [K01331; EC 3.4.21.42]
- C2 (103271297): complement C2 isoform X1 [K01332; EC 3.4.21.43]
- CFB (103271298): complement factor B [K01335; EC 3.4.21.47]
- 103267233: caspase-1-like [K01370; EC 3.4.22.36]
- MMP1 (103277141): interstitial collagenase [K01388; EC 3.4.24.7]
- 103277140: stromelysin-1 [K01394; EC 3.4.24.17]
- NFKB1 (103274648): nuclear factor NF-kappa-B p105 subunit isoform X1 [K02580]
- NFKBIB (103276940): NF-kappa-B inhibitor beta isoform X2 [K02581]
- PIK3R1 (103262537): phosphatidylinositol 3-kinase regulatory subunit alpha isoform X2 [K02649]
- PIK3R3 (103272136): phosphatidylinositol 3-kinase regulatory subunit gamma isoform X2 [K02649]
- PRKCA (103269994): protein kinase C alpha type [K02677; EC 2.7.11.13]
- RPL10A (103261449): large subunit ribosomal protein L10Ae [K02865]
- 103251313: 60S ribosomal protein L10-like [K02866]
- 103269535: 60S ribosomal protein L10-like [K02866]
- 103260736: large subunit ribosomal protein L11e [K02868]
- ELOA (103264170): large subunit ribosomal protein L11e [K02868]
- RPL13A (103271734): large subunit ribosomal protein L13Ae [K02872]
- RPL13 (103267808): large subunit ribosomal protein L13e [K02873]
- RPL14 (103255972): large subunit ribosomal protein L14e [K02875]
- 103258772: large subunit ribosomal protein L15e [K02877]
- 103250014: large subunit ribosomal protein L17e [K02880]
- RPL18A (103250735): large subunit ribosomal protein L18Ae [K02882]
- RPL18 (103250052): 60S ribosomal protein L18 isoform X1 [K02883]
- 103259226: ribosomal protein L18-like [K02883]
- 103269197: LOW QUALITY PROTEIN: ribosomal protein L18-like [K02883]
- RPL19 (103269222): large subunit ribosomal protein L19e [K02885]
- 103271715: large subunit ribosomal protein L19e [K02885]
- 103269868: 60S ribosomal protein L21 [K02889]
- RPL22 (103252827): large subunit ribosomal protein L22e [K02891]
- 103253811: large subunit ribosomal protein L22e [K02891]
- RPL22L1 (103256538): large subunit ribosomal protein L22e [K02891]
- 103259694: large subunit ribosomal protein L23Ae [K02893]
- RPL23A (103269117): large subunit ribosomal protein L23Ae [K02893]
- 103255525: large subunit ribosomal protein L23e [K02894]
- RPL23 (103267852): large subunit ribosomal protein L23e [K02894]
- RSL24D1 (103266903): large subunit ribosomal protein L24e [K02896]
- RPL24 (103277021): large subunit ribosomal protein L24e [K02896]
- 103250552: large subunit ribosomal protein L26e [K02898]
- 103262990: large subunit ribosomal protein L26e [K02898]
- RPL26 (103263455): large subunit ribosomal protein L26e [K02898]
- RPL26L1 (103272320): large subunit ribosomal protein L26e [K02898]
- RPL27A (103256805): 60S ribosomal protein L27a [K02900]
- 110596047: 60S ribosomal protein L27a-like [K02900]
- RPL27 (103250533): large subunit ribosomal protein L27e [K02901]
- RPL28 (103268522): large subunit ribosomal protein L28e [K02903]
- 110594813: 60S ribosomal protein L30-like [K02908]
- RPL31 (103273975): large subunit ribosomal protein L31e [K02910]
- 103257083: large subunit ribosomal protein L32e [K02912]
- RPL32 (103277475): large subunit ribosomal protein L32e [K02912]
- RPL34 (103254776): large subunit ribosomal protein L34e [K02915]
- RPL35A (103266045): large subunit ribosomal protein L35Ae [K02917]
- RPL35 (103257874): large subunit ribosomal protein L35e [K02918]
- 110595436: large subunit ribosomal protein L35e [K02918]
- 103259350: 60S ribosomal protein L36-like [K02920]
- 103249993: putative 60S ribosomal protein L37a [K02921]
- RPL37 (103254431): large subunit ribosomal protein L37e [K02922]
- 110594370: large subunit ribosomal protein L37e [K02922]
- UBA52 (103251854): ubiquitin-60S ribosomal protein L40 isoform X1 [K02927]
- 103274018: ubiquitin-60S ribosomal protein L40-like isoform X1 [K02927]
- 110594692: ubiquitin-like [K02927]
- 110594426: 60S ribosomal protein L36a-like [K02929]
- RPL4 (103277443): large subunit ribosomal protein L4e [K02930]
- RPL6 (103252496): large subunit ribosomal protein L6e [K02934]
- 103259708: large subunit ribosomal protein L6e [K02934]
- RPL7A (103273385): large subunit ribosomal protein L7Ae [K02936]
- RPL7 (103275234): large subunit ribosomal protein L7e [K02937]
- RPL8 (103264200): large subunit ribosomal protein L8e [K02938]
- RPL9 (103272294): large subunit ribosomal protein L9e [K02940]
- 103253500: large subunit ribosomal protein LP0 [K02941]
- RPLP0 (103271800): large subunit ribosomal protein LP0 [K02941]
- 103259783: 60S acidic ribosomal protein P1-like [K02942]
- 103260827: large subunit ribosomal protein LP2 [K02943]
- RPS10 (103269234): small subunit ribosomal protein S10e [K02947]
- 103260575: small subunit ribosomal protein S11e [K02949]
- RPS11 (103271733): small subunit ribosomal protein S11e [K02949]
- RPS12 (103260970): small subunit ribosomal protein S12e [K02951]
- RPS14 (103266110): small subunit ribosomal protein S14e [K02955]
- 103252619: LOW QUALITY PROTEIN: 40S ribosomal protein S15 [K02958]
- RPS16 (103262338): small subunit ribosomal protein S16e [K02960]
- 103269850: small subunit ribosomal protein S16e [K02960]
- RPS17 (103264426): 40S ribosomal protein S17 [K02962]
- RPS18 (103262610): small subunit ribosomal protein S18e [K02964]
- RPS19 (103273603): small subunit ribosomal protein S19e [K02966]
- 103269548: 40S ribosomal protein S20 [K02969]
- RPS21 (103259770): small subunit ribosomal protein S21e [K02971]
- RPS23 (103257455): small subunit ribosomal protein S23e [K02973]
- 103264219: 40S ribosomal protein S24-like [K02974]
- RPS27A (103269634): ubiquitin-40S ribosomal protein S27a [K02977]
- 110596262: ubiquitin-40S ribosomal protein S27a-like [K02977]
- RPS27L (103262460): 40S ribosomal protein S27-like [K02978]
- 110595614: 40S ribosomal protein S27-like [K02978]
- 110595709: 40S ribosomal protein S27-like [K02978]
- 110596022: 40S ribosomal protein S27-like [K02978]
- 110596674: 40S ribosomal protein S27-like [K02978]
- RPS28 (103266337): small subunit ribosomal protein S28e [K02979]
- RPS29 (103254187): small subunit ribosomal protein S29e [K02980]
- 110595356: small subunit ribosomal protein S29e [K02980]
- 103276982: LOW QUALITY PROTEIN: 40S ribosomal protein S2-like [K02981]
- FAU (103260392): ubiquitin-like protein fubi and ribosomal protein S30 [K02983]
- 103266994: ubiquitin-like protein FUBI [K02983]
- RPS3 (103253999): 40S ribosomal protein S3 isoform X1 [K02985]
- 103261159: 40S ribosomal protein S4, X isoform-like [K02987]
- RPS5 (103273514): small subunit ribosomal protein S5e [K02989]
- RPS6 (103273845): 40S ribosomal protein S6 isoform X1 [K02991]
- RPS7 (103264010): small subunit ribosomal protein S7e [K02993]
- 103276428: small subunit ribosomal protein S7e [K02993]
- RPS8 (103270118): small subunit ribosomal protein S8e [K02995]
- RPS9 (103276454): small subunit ribosomal protein S9e [K02997]
- 103261858: 40S ribosomal protein SA isoform X1 [K02998]
- RPSA (103263515): 40S ribosomal protein SA isoform X1 [K02998]
- 110594677: 40S ribosomal protein SA-like [K02998]
- 110595868: 40S ribosomal protein SA-like [K02998]
- TNF (103270149): tumor necrosis factor [K03156]
- TNFRSF1A (103250566): tumor necrosis factor receptor superfamily member 1A [K03158]
- TRAF3 (103250762): TNF receptor-associated factor 3 isoform X1 [K03174]
- TRAF6 (103263671): TNF receptor-associated factor 6 [K03175; EC 2.3.2.27]
- VWF (103271056): LOW QUALITY PROTEIN: von Willebrand factor [K03900]
- FGA (103268042): fibrinogen alpha chain [K03903]
- FGB (103268043): fibrinogen beta chain isoform X1 [K03904]
- FGG (103268041): fibrinogen gamma chain isoform X1 [K03905]
- F13B (103267126): coagulation factor XIII B polypeptide [K03906]
- F13A1 (103272977): coagulation factor XIII A chain [K03917; EC 2.3.2.13]
- C1QA (103260011): complement C1q subcomponent subunit A [K03986]
- C1QB (103260015): complement C1q subcomponent subunit B [K03987]
- C1QC (110595608): complement C1q subcomponent subunit C [K03988]
- 103271303: complement C4-A isoform X1 [K03989]
- C3 (103263117): complement C3 [K03990]
- 103253632: mannose-binding protein C [K03991]
- 103258912: mannose-binding protein A-like [K03991]
- MASP1 (103258708): mannan-binding lectin serine protease 1 isoform X1 [K03992; EC 3.4.21.-]
- MASP2 (103252233): mannan-binding lectin serine protease 2 [K03993; EC 3.4.21.104]
- C5 (103258021): complement C5 isoform X1 [K03994]
- C6 (103272410): complement component C6 [K03995]
- C7 (103254430): complement component C7 [K03996]
- C8A (103255085): complement component C8 alpha chain [K03997]
- C8B (103255086): complement component C8 beta chain isoform X1 [K03998]
- C9 (103269067): complement component C9 [K04000]
- C3AR1 (103273622): C3a anaphylatoxin chemotactic receptor [K04009]
- C5AR1 (103255433): C5a anaphylatoxin chemotactic receptor 1 [K04010]
- AGTR1 (103275580): type-1 angiotensin II receptor [K04166]
- MAS1 (103276921): proto-oncogene Mas [K04303]
- EGFR (103268107): epidermal growth factor receptor [K04361; EC 2.7.10.1]
- MAPK1 (103265435): mitogen-activated protein kinase 1 isoform X1 [K04371; EC 2.7.11.24]
- MAPK3 (103274188): mitogen-activated protein kinase 3 [K04371; EC 2.7.11.24]
- FOS (103266527): proto-oncogene c-Fos [K04379]
- TAB2 (103254079): TGF-beta-activated kinase 1 and MAP3K7-binding protein 2 [K04404]
- MAP3K7 (103259721): mitogen-activated protein kinase kinase kinase 7 isoform X2 [K04427; EC 2.7.11.25]
- MAPK9 (103252280): mitogen-activated protein kinase 9 isoform X1 [K04440; EC 2.7.11.24]
- MAPK10 (103255312): mitogen-activated protein kinase 10 isoform X1 [K04440; EC 2.7.11.24]
- MAPK8 (103272968): mitogen-activated protein kinase 8 isoform X5 [K04440; EC 2.7.11.24]
- MAPK11 (103249454): mitogen-activated protein kinase 11 [K04441; EC 2.7.11.24]
- MAPK12 (103249455): mitogen-activated protein kinase 12 [K04441; EC 2.7.11.24]
- MAPK14 (103263391): mitogen-activated protein kinase 14 [K04441; EC 2.7.11.24]
- MAPK13 (103263392): mitogen-activated protein kinase 13 [K04441; EC 2.7.11.24]
- JUN (103274529): transcription factor AP-1 [K04448]
- CHUK (103263189): inhibitor of nuclear factor kappa-B kinase subunit alpha [K04467; EC 2.7.11.10]
- IL1B (103259440): interleukin-1 beta [K04519]
- STAT3 (103267743): LOW QUALITY PROTEIN: signal transducer and activator of transcription 3 [K04692]
- 103273032: signal transducer and activator of transcription 3 [K04692]
- 103277171: LOW QUALITY PROTEIN: signal transducer and activator of transcription 3-like [K04692]
- IRF9 (103272248): interferon regulatory factor 9 [K04693]
- MYD88 (103270832): myeloid differentiation primary response protein MyD88 isoform X1 [K04729]
- IRAK1 (103274081): interleukin-1 receptor-associated kinase 1 [K04730; EC 2.7.11.1]
- IRAK4 (103276369): interleukin-1 receptor-associated kinase 4 [K04733; EC 2.7.11.1]
- NFKBIA (103273993): NF-kappa-B inhibitor alpha [K04734]
- RELA (103252103): transcription factor p65 [K04735]
- IL6R (103249543): interleukin-6 receptor subunit alpha [K05055]
- IL6ST (103258794): interleukin-6 receptor subunit beta [K05060]
- IFNAR1 (103269359): interferon alpha/beta receptor 1 [K05130]
- 103269362: interferon alpha/beta receptor 2 [K05131]
- TLR3 (103258420): toll-like receptor 3 [K05401]
- TLR7 (103275031): toll-like receptor 7 [K05404]
- IL6 (103268608): interleukin-6 [K05405]
- IL12A (103258245): interleukin-12 subunit alpha isoform X1 [K05406]
- TBK1 (103271912): serine/threonine-protein kinase TBK1 [K05410; EC 2.7.11.10]
- IRF3 (103249777): interferon regulatory factor 3 isoform X2 [K05411]
- 103260907: interferon alpha [K05414]
- 103260908: interferon alpha [K05414]
- 103260910: interferon alpha [K05414]
- 103274154: interferon alpha [K05414]
- 103274155: interferon alpha [K05414]
- 103274156: interferon alpha [K05414]
- 103274157: interferon alpha [K05414]
- 103274161: interferon alpha [K05414]
- 103274163: interferon alpha [K05414]
- 103274165: interferon alpha [K05414]
- 103274168: interferon alpha [K05414]
- IFNB1 (103260915): interferon beta [K05415]
- CSF3 (103271792): granulocyte colony-stimulating factor isoform X1 [K05423]
- IL12B (103265030): interleukin-12 subunit beta isoform X1 [K05425]
- CSF2 (103270135): granulocyte-macrophage colony-stimulating factor [K05427]
- IL2 (103270878): interleukin-2 [K05429]
- SYK (103261598): tyrosine-protein kinase SYK isoform X1 [K05855; EC 2.7.10.2]
- PLCG2 (103267377): 1-phosphatidylinositol 4,5-bisphosphate phosphodiesterase gamma-2 [K05859; EC 3.1.4.11]
- ADAM17 (103273750): disintegrin and metalloproteinase domain-containing protein 17 isoform X1 [K06059; EC 3.4.24.86]
- FCGR2A (103256413): low affinity immunoglobulin gamma Fc region receptor II-a isoform X2 [K06472]
- SELP (103263681): P-selectin [K06496]
- NRP1 (103254459): neuropilin 1 [K06724]
- IKBKB (103256847): inhibitor of nuclear factor kappa-B kinase subunit beta isoform X1 [K07209; EC 2.7.11.10]
- IKBKG (103255498): NF-kappa-B essential modulator [K07210]
- IKBKE (103257998): inhibitor of nuclear factor kappa-B kinase subunit epsilon isoform X2 [K07211; EC 2.7.11.10]
- HBEGF (103258463): proheparin-binding EGF-like growth factor [K08523]
- TMPRSS2 (103271090): transmembrane protease serine 2 [K09633; EC 3.4.21.122]
- ACE2 (103267011): angiotensin-converting enzyme 2 [K09708; EC 3.4.17.23]
- CXCL8 (103259317): interleukin-8 [K10030]
- 103266387: interleukin 8 [K10030]
- TLR2 (103274468): toll-like receptor 2 [K10159]
- TLR4 (103255573): toll-like receptor 4 isoform X1 [K10160]
- TLR8 (103268521): toll-like receptor 8 [K10170]
- JAK1 (103262860): tyrosine-protein kinase JAK1 [K11217; EC 2.7.10.2]
- TYK2 (103250948): non-receptor tyrosine-protein kinase TYK2 [K11219; EC 2.7.10.2]
- STAT1 (103256404): signal transducer and activator of transcription 1-alpha/beta isoform X1 [K11220]
- 103258295: LOW QUALITY PROTEIN: signal transducer and activator of transcription 2-like [K11221]
- ISG15 (103250044): ubiquitin-like protein ISG15 [K12159]
- RIGI (103263504): probable ATP-dependent RNA helicase DDX58 [K12646; EC 5.6.2.6]
- IFIH1 (103256184): interferon-induced helicase C domain-containing protein 1 [K12647; EC 5.6.2.6]
- MAVS (103268983): mitochondrial antiviral-signaling protein [K12648]
- STING1 (103249555): stimulator of interferon genes protein [K12654]
- CXCL10 (103271589): C-X-C motif chemokine 10 [K12671]
- NLRP3 (103263576): NACHT, LRR and PYD domains-containing protein 3 isoform X1 [K12800]
- ADAR (103250006): double-stranded RNA-specific adenosine deaminase [K12968; EC 3.5.4.37]
- 103259695: LOW QUALITY PROTEIN: 2'-5'-oligoadenylate synthase 2-like [K14216; EC 2.7.7.84]
- OAS1 (103264095): 2'-5'-oligoadenylate synthase 1 isoform X1 [K14216; EC 2.7.7.84]
- 103264100: 2'-5'-oligoadenylate synthase 2-like [K14216; EC 2.7.7.84]
- 103264101: 2'-5'-oligoadenylate synthase 2-like [K14216; EC 2.7.7.84]
- OAS3 (103264102): 2'-5'-oligoadenylate synthase 3 [K14216; EC 2.7.7.84]
- 103264824: C-C motif chemokine 2 [K14624]
- 103265222: interferon-induced GTP-binding protein Mx [K14754]
- 103271092: interferon-induced GTP-binding protein Mx [K14754]
- 103277220: interferon-induced GTP-binding protein Mx [K14754]
- 103277221: interferon-induced GTP-binding protein Mx [K14754]
- 103255383: interferon-induced, double-stranded RNA-activated protein kinase-like [K16195; EC 2.7.11.1]
- EIF2AK2 (103271654): interferon-induced, double-stranded RNA-activated protein kinase isoform X1 [K16195; EC 2.7.11.1]
- 103271660: interferon-induced, double-stranded RNA-activated protein kinase-like [K16195; EC 2.7.11.1]
- 103271661: interferon-induced, double-stranded RNA-activated protein kinase-like [K16195; EC 2.7.11.1]
- CGAS (103258632): cyclic GMP-AMP synthase [K17834; EC 2.7.7.86]
- PRKCB (103251444): protein kinase C beta type isoform X1 [K19662; EC 2.7.11.13]
- PRKCG (103276479): protein kinase C gamma type [K19663; EC 2.7.11.13]
- CYBB (103266963): cytochrome b-245 heavy chain isoform X1 [K21421; EC 1.-.-.-]
